Pentose and glucuronate interconversion in Propioniciclava flava

Class: Carbohydrate metabolism. Proteins placed by automatic annotation (unreviewed entries).

Member: glucuronate isomerase (EC 5.3.1.12). Genes: C1706_09330 (A0A4Q2EHU1)
  D-glucuronate = D-fructuronate [RHEA:13049]
